L-histidine biosynthesis in Opitutus terrae PB90-1

Class: Amino-acid biosynthesis. Proteins placed by automatic annotation (unreviewed entries).

Sub-pathway: L-histidine from 5-phospho-alpha-D-ribose 1-diphosphate
Step 1 of 9: ATP phosphoribosyltransferase (EC 2.4.2.17). Genes: hisG (Oter_2856, B1ZX85)
  1-(5-phospho-beta-D-ribosyl)-ATP + diphosphate = 5-phospho-alpha-D-ribose 1-diphosphate + ATP [RHEA:18473]
Step 3 of 9: phosphoribosyl-AMP cyclohydrolase (EC 3.5.4.19); phosphoribosyl-ATP diphosphatase (EC 3.6.1.31). Genes: hisI (Oter_2579, B1ZTX9)
  1-(5-phospho-beta-D-ribosyl)-5'-AMP + H2O = 1-(5-phospho-beta-D-ribosyl)-5-[(5-phospho-beta-D-ribosylamino)methylideneamino]imidazole-4-carboxamide [RHEA:20049]
  1-(5-phospho-beta-D-ribosyl)-ATP + H2O = 1-(5-phospho-beta-D-ribosyl)-5'-AMP + diphosphate + H(+) [RHEA:22828]
Step 5 of 9: imidazole glycerol-phosphate synthase (EC 4.3.2.10); glutaminase (EC 3.5.1.2). Genes: hisH (Oter_0187, B1ZNA9)
  5-[(5-phospho-1-deoxy-D-ribulos-1-ylimino)methylamino]-1-(5-phospho-beta-D-ribosyl)imidazole-4-carboxamide + L-glutamine = D-erythro-1-(imidazol-4-yl)glycerol 3-phosphate + 5-amino-1-(5-phospho-beta-D-ribosyl)imidazole-4-carboxamide + L-glutamate + H(+) [RHEA:24793]
  L-glutamine + H2O = L-glutamate + NH4(+) [RHEA:15889]
Step 6 of 9: imidazoleglycerol-phosphate dehydratase (EC 4.2.1.19). Genes: hisB (Oter_0188, B1ZNB0)
  D-erythro-1-(imidazol-4-yl)glycerol 3-phosphate = 3-(imidazol-4-yl)-2-oxopropyl phosphate + H2O [RHEA:11040]
Step 7 of 9: histidinol-phosphate transaminase (EC 2.6.1.9). Genes: hisC (Oter_0189, B1ZNB1), hisC (Oter_1594, B1ZTU5)
  L-histidinol phosphate + 2-oxoglutarate = 3-(imidazol-4-yl)-2-oxopropyl phosphate + L-glutamate [RHEA:23744]
Step 8 of 9: histidinol-phosphatase (EC 3.1.3.15). Genes: Oter_0280 (B1ZQ90)
  L-histidinol phosphate + H2O = L-histidinol + phosphate [RHEA:14465]
